Organism: Vanilla planifolia
Source: MapMan bin assignment (PLAZA 5.0)

Component RAD9 (2):
HPP92_000400, HPP92_000403

Component RAD1-LIKE (1):
HPP92_020943

Component HUS1 (2):
HPP92_007331, HPP92_007333

MapMan bin: DNA damage response > DNA damage sensing and signalling > DNA damage checkpoint activation > 9-1-1 DNA damage sensor complex
Identifier: 14.1.3.2
Parent bin: DNA damage response > DNA damage sensing and signalling > DNA damage checkpoint activation
Child terms with annotated genes: DNA damage response > DNA damage sensing and signalling > DNA damage checkpoint activation > 9-1-1 DNA damage sensor complex > component RAD9 (2); DNA damage response > DNA damage sensing and signalling > DNA damage checkpoint activation > 9-1-1 DNA damage sensor complex > component RAD1-LIKE (1); DNA damage response > DNA damage sensing and signalling > DNA damage checkpoint activation > 9-1-1 DNA damage sensor complex > component HUS1 (2)
